N-acetylmuramate degradation in Chitinophaga arvensicola

Class: Amino-sugar metabolism. Proteins placed by automatic annotation (unreviewed entries).

Member: N-acetylmuramic acid 6-phosphate etherase (EC 4.2.1.126). Genes: murQ (SAMN04488122_6118, A0A1I0SCL8)
  N-acetyl-D-muramate 6-phosphate + H2O = N-acetyl-D-glucosamine 6-phosphate + (R)-lactate [RHEA:26410]
